Lysine biosynthesis - Corynebacterium striatum
KEGG pathway cstr00300
Organism: Corynebacterium striatum (Prokaryotes > Bacteria > Actinomycetota > Corynebacterium)
The steps and any description are KEGG's general ones. This genome's genes are matched to them by orthology.
Class: Metabolism > Amino acid metabolism

Lysine biosynthesis, succinyl-DAP pathway, aspartate => lysine (module M00016, complete in this genome):
(1) L-Aspartate => 4-Phospho-L-aspartate. ATP + L-Aspartate <=> ADP + 4-Phospho-L-aspartate (R00480, EC 2.7.2.4). Catalysed by aspartate kinase: CBE89_12845.
(2) 4-Phospho-L-aspartate => L-Aspartate 4-semialdehyde. L-Aspartate 4-semialdehyde + Orthophosphate + NADP+ <=> 4-Phospho-L-aspartate + NADPH + H+ (R02291, EC 1.2.1.11). Catalysed by aspartate-semialdehyde dehydrogenase: CBE89_12840.
(3) L-Aspartate 4-semialdehyde => (2S,4S)-4-Hydroxy-2,3,4,5-tetrahydrodipicolinate. L-Aspartate 4-semialdehyde + Pyruvate <=> (2S,4S)-4-Hydroxy-2,3,4,5-tetrahydrodipicolinate + H2O (R10147, EC 4.3.3.7). Catalysed by 4-hydroxy-tetrahydrodipicolinate synthase: CBE89_05840.
(4) (2S,4S)-4-Hydroxy-2,3,4,5-tetrahydrodipicolinate => 2,3,4,5-Tetrahydrodipicolinate. 2,3,4,5-Tetrahydrodipicolinate + NAD+ + H2O <=> (2S,4S)-4-Hydroxy-2,3,4,5-tetrahydrodipicolinate + NADH + H+ (R04198, EC 1.17.1.8). Catalysed by 4-hydroxy-tetrahydrodipicolinate reductase: CBE89_05830. Alternatively: 2,3,4,5-Tetrahydrodipicolinate + NADP+ + H2O <=> (2S,4S)-4-Hydroxy-2,3,4,5-tetrahydrodipicolinate + NADPH + H+ (R04199, EC 1.17.1.8). Catalysed by 4-hydroxy-tetrahydrodipicolinate reductase: CBE89_05830.
(5) 2,3,4,5-Tetrahydrodipicolinate => N-Succinyl-2-L-amino-6-oxoheptanedioate. Succinyl-CoA + 2,3,4,5-Tetrahydrodipicolinate + H2O <=> CoA + N-Succinyl-2-L-amino-6-oxoheptanedioate (R04365, EC 2.3.1.117). Catalysed by 2,3,4,5-tetrahydropyridine-2,6-dicarboxylate N-succinyltransferase: CBE89_08640.
(6) N-Succinyl-2-L-amino-6-oxoheptanedioate <=> N-Succinyl-LL-2,6-diaminoheptanedioate. N-Succinyl-LL-2,6-diaminoheptanedioate + 2-Oxoglutarate <=> N-Succinyl-2-L-amino-6-oxoheptanedioate + L-Glutamate (R04475, EC 2.6.1.17). Catalysed by acetylornithine/N-succinyldiaminopimelate aminotransferase: argD (CBE89_06845); N-succinyldiaminopimelate aminotransferase: CBE89_09680.
(7) N-Succinyl-LL-2,6-diaminoheptanedioate => LL-2,6-Diaminoheptanedioate. N-Succinyl-LL-2,6-diaminoheptanedioate + H2O <=> Succinate + LL-2,6-Diaminoheptanedioate (R02734, EC 3.5.1.18). Catalysed by succinyl-diaminopimelate desuccinylase: CBE89_08630.
(8) LL-2,6-Diaminoheptanedioate <=> meso-2,6-Diaminoheptanedioate (R02735, EC 5.1.1.7). Catalysed by diaminopimelate epimerase: CBE89_05970.
(9) meso-2,6-Diaminoheptanedioate => L-Lysine. meso-2,6-Diaminoheptanedioate <=> L-Lysine + CO2 (R00451, EC 4.1.1.20). Catalysed by diaminopimelate decarboxylase: CBE89_08315.

Further reactions:
  meso-2,6-Diaminoheptanedioate => UDP-N-acetylmuramoyl-L-alanyl-gamma-D-glutamyl-meso-2,6-diaminopimelate. ATP + UDP-N-acetylmuramoyl-L-alanyl-D-glutamate + meso-2,6-Diaminoheptanedioate <=> ADP + Orthophosphate + UDP-N-acetylmuramoyl-L-alanyl-gamma-D-glutamyl-meso-2,6-diaminopimelate (R02788, EC 6.3.2.13). Catalysed by UDP-N-acetylmuramoyl-L-alanyl-D-glutamate--2,6-diaminopimelate ligase: CBE89_05070.
  UDP-N-acetylmuramoyl-L-alanyl-gamma-D-glutamyl-meso-2,6-diaminopimelate => UDP-N-acetylmuramoyl-L-alanyl-D-glutamyl-6-carboxy-L-lysyl-D-alanyl-D-alanine. ATP + UDP-N-acetylmuramoyl-L-alanyl-gamma-D-glutamyl-meso-2,6-diaminopimelate + D-Alanyl-D-alanine <=> ADP + Orthophosphate + UDP-N-acetylmuramoyl-L-alanyl-D-glutamyl-6-carboxy-L-lysyl-D-alanyl-D-alanine (R04617, EC 6.3.2.10). Catalysed by UDP-N-acetylmuramoyl-tripeptide--D-alanyl-D-alanine ligase: CBE89_05075.
  L-Homoserine <=> L-Aspartate 4-semialdehyde. L-Homoserine + NAD+ <=> L-Aspartate 4-semialdehyde + NADH + H+ (R01773, EC 1.1.1.3). Catalysed by homoserine dehydrogenase: CBE89_08310.
  L-Homoserine <=> L-Aspartate 4-semialdehyde. L-Homoserine + NADP+ <=> L-Aspartate 4-semialdehyde + NADPH + H+ (R01775, EC 1.1.1.3). Catalysed by homoserine dehydrogenase: CBE89_08310.

Modules complete in this genome:
  Lysine biosynthesis, succinyl-DAP pathway, aspartate => lysine (M00016)
